Tetrahydrofolate biosynthesis in Williamwhitmania taraxaci

Class: Cofactor biosynthesis. Proteins placed by automatic annotation (unreviewed entries).

Sub-pathway: 2-amino-4-hydroxy-6-hydroxymethyl-7,8-dihydropteridine diphosphate from 7,8-dihydroneopterin triphosphate
Step 3 of 4: dihydroneopterin aldolase (EC 4.1.2.25). Genes: SAMN05216323_103936 (A0A1G6N147)
  7,8-dihydroneopterin = 6-hydroxymethyl-7,8-dihydropterin + glycolaldehyde [RHEA:10540]

Sub-pathway: 5,6,7,8-tetrahydrofolate from 7,8-dihydrofolate
Step 1 of 1: dihydrofolate reductase (EC 1.5.1.3). Genes: SAMN05216323_105212 (A0A1G6PIT2)
  (6S)-5,6,7,8-tetrahydrofolate + NADP(+) = 7,8-dihydrofolate + NADPH + H(+) [RHEA:15009]

Not placed at a step:
Other members. Genes: SAMN05216323_106617 (A0A1G6QVI4)
